# Th17 cell differentiation - Sorex araneus (European shrew)
KEGG pathway sara04659
Organism: Sorex araneus (European shrew) (Eukaryotes > Animals > Mammals > Eulipotyphla)
Derived from the reference map by orthology, which does not show that the pathway is active here.
Class: Organismal Systems > Immune system

Interactions and regulation (reference wiring, genes placed by orthology)
IL1B activates IL1R1/IL1RAP.
IL1R1/IL1RAP indirectly activates MAPK14 group (MAPK14, MAPK13, MAPK12, MAPK11) and MTOR.
MTOR indirectly induces expression of IRF4/DUSP15, RORC and RORA.
MAPK14 group indirectly induces expression of IRF4/DUSP15, RORC and RORA.
TGFB1 activates TGFBR1/TGFBR2.
TGFBR1/TGFBR2 activates SMAD2/SMAD3/SMAD4.
SMAD2/SMAD3/SMAD4 induces expression of RORC, RORA and IL23R/IL12RB1.
IL21 activates the complex of JAK1/JAK3 + IL21R/IL2RG.
IL6 activates the complex of JAK1/JAK2 + IL6R/IL6ST.
IL23A activates the complex of JAK2 + TYK2 + IL23R/IL12RB1.
IL21R/IL2RG activates STAT3.
STAT3 induces expression of RORC, RORA, HIF1A, IL23R/IL12RB1, IL17A, IL17F, IL21 and IL22.
IL6R/IL6ST activates STAT3.
IL23R/IL12RB1 activates STAT3.
CD4 binds LCK.
LCK activates ZAP70.
ZAP70 activates LAT.
LAT activates PLCG1.
LAT indirectly activates MAPK1/MAPK3/101541587 [ERK], MAPK14 group and MAPK10/MAPK8/MAPK9.
PLCG1 activates D-myo-Inositol 1,4,5-trisphosphate and Diacylglycerol.
Diacylglycerol activates PRKCQ.
MAPK1/MAPK3/101541587 [ERK] activates FOS by phosphorylation.
Calcium cation activates PPP3CA group (PPP3CA, PPP3CB, PPP3CC, PPP3R2, PPP3R1).
PPP3CA group activates NFATC2/NFATC1/NFATC3 by dephosphorylation.
NFATC2/NFATC1/NFATC3 induces expression of IL17A, IL17F, IL21 and IL22.
The complex of HSP90AA1/HSP90AB1 + AHR indirectly activates IL17A, IL17F, IL21 and IL22.
The complex of RORC + RORA induces expression of IL17A, IL17F, IL21 and IL22.
The complex of 101538799 [TRBV] + 101540478 [TRAV]/101550238 [TRAV] + CD3E + CD3G + CD3D + CD247 binds ZAP70.
CHUK/IKBKB/IKBKG phosphorylates NFKBIB/NFKBIA/NFKBIE.
IL4 activates the complex of JAK1/JAK3 + IL4R/IL2RG.
IL4R/IL2RG activates STAT6.
STAT6 induces expression of GATA3.
GATA3 represses expression of RORC.
IL27/EBI3 activates the complex of IL27RA + JAK1/JAK2 + TYK2.
IFNG activates the complex of JAK1/JAK2 + IFNGR1/IFNGR2.
IL27RA activates STAT1.
STAT1 induces expression of TBX21.
IFNGR1/IFNGR2 activates STAT1.
TBX21 inhibits RUNX1.
RUNX1 induces expression of RORC.
SMAD2/SMAD3/SMAD4 induces expression of FOXP3.
IL2 activates the complex of JAK1/JAK3 + IL2RA/IL2RB/IL2RG.
Retinoate indirectly activates the complex of RARA + RXRA/RXRB/RXRG.
The complex of RARA + RXRA/RXRB/RXRG induces expression of FOXP3.
IL2RA/IL2RB/IL2RG activates STAT5B/101552631 [STAT5A].
STAT5B/101552631 [STAT5A] induces expression of FOXP3.
FOXP3 binds RUNX1.
FOXP3 inhibits RORC.
RORC induces expression of IL17A, IL17F, IL21 and IL22.

Genes
PLCG1 (101545860): 1-phosphatidylinositol 4,5-bisphosphate phosphodiesterase gamma-1 isoform X2 [K01116; EC 3.1.4.11]
NFKB1 (101549580): nuclear factor NF-kappa-B p105 subunit [K02580]
NFKBIB (101550362): NF-kappa-B inhibitor beta [K02581]
HSP90AA1 (101538241): heat shock protein HSP 90-alpha isoform X1 [K04079]
HSP90AB1 (101549543): heat shock protein HSP 90-beta isoform X1 [K04079]
PPP3CA (101555223): serine/threonine-protein phosphatase 2B catalytic subunit alpha isoform [K04348; EC 3.1.3.16]
PPP3CB (101557366): serine/threonine-protein phosphatase 2B catalytic subunit beta isoform isoform X1 [K04348; EC 3.1.3.16]
PPP3CC (101558512): serine/threonine-protein phosphatase 2B catalytic subunit gamma isoform [K04348; EC 3.1.3.16]
101541587: mitogen-activated protein kinase 1-like [K04371; EC 2.7.11.24]
MAPK1 (101545848): mitogen-activated protein kinase 1 isoform X1 [K04371; EC 2.7.11.24]
MAPK3 (101559341): mitogen-activated protein kinase 3 isoform X1 [K04371; EC 2.7.11.24]
FOS (101545059): proto-oncogene c-Fos isoform X1 [K04379]
IL1R1 (101537237): interleukin-1 receptor type 1 [K04386]
TGFBR2 (101553495): TGF-beta receptor type-2 [K04388; EC 2.7.11.30]
MAPK10 (101538553): mitogen-activated protein kinase 10 isoform X1 [K04440; EC 2.7.11.24]
MAPK8 (101556063): mitogen-activated protein kinase 8 isoform X1 [K04440; EC 2.7.11.24]
MAPK9 (101556557): mitogen-activated protein kinase 9 isoform X1 [K04440; EC 2.7.11.24]
MAPK14 (101536977): mitogen-activated protein kinase 14 isoform X1 [K04441; EC 2.7.11.24]
MAPK13 (101537598): mitogen-activated protein kinase 13 [K04441; EC 2.7.11.24]
MAPK12 (101545321): mitogen-activated protein kinase 12 [K04441; EC 2.7.11.24]
MAPK11 (101554044): mitogen-activated protein kinase 11 [K04441; EC 2.7.11.24]
NFATC1 (101554287): nuclear factor of activated T-cells, cytoplasmic 1 [K04446]
JAK2 (101550196): tyrosine-protein kinase JAK2 [K04447; EC 2.7.10.2]
CHUK (101538389): inhibitor of nuclear factor kappa-B kinase subunit alpha [K04467; EC 2.7.11.10]
SMAD2 (101547889): mothers against decapentaplegic homolog 2 isoform X1 [K04500]
SMAD4 (101552483): mothers against decapentaplegic homolog 4 [K04501]
IL1B (101550075): interleukin-1 beta [K04519]
TGFBR1 (101537676): TGF-beta receptor type-1 [K04674; EC 2.7.11.30]
IFNG (101540972): interferon gamma [K04687]
STAT3 (101552896): signal transducer and activator of transcription 3 isoform X1 [K04692]
IL1RAP (101558845): interleukin-1 receptor accessory protein isoform X1 [K04723]
NFKBIA (101556810): NF-kappa-B inhibitor alpha [K04734]
RELA (101543163): transcription factor p65 [K04735]
IL6R (101555492): interleukin-6 receptor subunit alpha [K05055]
IL6ST (101551921): interleukin-6 receptor subunit beta [K05060]
IL12RB1 (101552662): interleukin-12 receptor subunit beta-1 [K05063]
IL23R (101540550): interleukin-23 receptor [K05065]
IL2RA (101546623): interleukin-2 receptor subunit alpha [K05068]
IL2RB (101540128): interleukin-2 receptor subunit beta [K05069]
IL2RG (101545374): cytokine receptor common subunit gamma [K05070]
IL4R (101557640): interleukin-4 receptor subunit alpha [K05071]
IL21R (101557905): interleukin-21 receptor [K05075]
IFNGR1 (101546718): interferon gamma receptor 1 [K05132]
IFNGR2 (101558386): interferon gamma receptor 2 [K05133]
IL6 (101540363): interleukin-6 [K05405]
IL23A (101548978): interleukin-23 subunit alpha [K05426]
IL2 (101556429): interleukin-2 [K05429]
IL4 (101539338): interleukin-4 [K05430]
IL21 (101556153): interleukin-21 [K05434]
IL22 (101541497): interleukin-22 [K05445]
IL17A (101545474): interleukin-17A [K05489]
IL17F (101545736): interleukin-17F [K05494]
LCK (101555087): tyrosine-protein kinase Lck [K05856; EC 2.7.10.2]
NFKBIE (101559392): NF-kappa-B inhibitor epsilon [K05872]
PPP3R2 (101541742): calcineurin subunit B type 2 [K06268]
PPP3R1 (101556800): calcineurin subunit B type 1 [K06268]
CD3D (101545654): T-cell surface glycoprotein CD3 delta chain [K06450]
CD3E (101545393): T-cell surface glycoprotein CD3 epsilon chain [K06451]
CD3G (101545924): T-cell surface glycoprotein CD3 gamma chain [K06452]
CD247 (101559420): T-cell surface glycoprotein CD3 zeta chain [K06453]
CD4 (101544961): T-cell surface glycoprotein CD4 [K06454]
101537059: HLA class II histocompatibility antigen, DQ beta 1 chain-like [K06752]
101537584: LOW QUALITY PROTEIN: HLA class II histocompatibility antigen, DQ beta 1 chain-like [K06752]
101537862: LOW QUALITY PROTEIN: HLA class II histocompatibility antigen, DQ beta 1 chain-like [K06752]
101538134: HLA class II histocompatibility antigen, DQ beta 2 chain-like [K06752]
101538664: SLA class II histocompatibility antigen, DQ haplotype C beta chain-like [K06752]
101538932: LOW QUALITY PROTEIN: rano class II histocompatibility antigen, A beta chain-like [K06752]
101539188: HLA class II histocompatibility antigen, DQ beta 1 chain-like [K06752]
101539716: LOW QUALITY PROTEIN: HLA class II histocompatibility antigen, DQ beta 1 chain-like [K06752]
101540504: DLA class II histocompatibility antigen, DR-1 beta chain-like [K06752]
101540766: HLA class II histocompatibility antigen, DR alpha chain [K06752]
101544551: SLA class II histocompatibility antigen, DQ haplotype D alpha chain-like isoform X1 [K06752]
101544821: SLA class II histocompatibility antigen, DQ haplotype D alpha chain-like isoform X1 [K06752]
101557827: HLA class II histocompatibility antigen, DM alpha chain [K06752]
101558101: HLA class II histocompatibility antigen, DM beta chain [K06752]
101558910: HLA class II histocompatibility antigen, DQ beta 1 chain-like [K06752]
101559440: HLA class II histocompatibility antigen, DQ beta 2 chain-like [K06752]
MTOR (101554656): LOW QUALITY PROTEIN: serine/threonine-protein kinase mTOR [K07203; EC 2.7.11.1]
IKBKB (101540472): inhibitor of nuclear factor kappa-B kinase subunit beta [K07209; EC 2.7.11.10]
IKBKG (101536840): NF-kappa-B essential modulator isoform X1 [K07210]
ZAP70 (101542134): tyrosine-protein kinase ZAP-70 [K07360; EC 2.7.10.2]
LAT (101558989): linker for activation of T-cells family member 1 [K07362]
HIF1A (101538909): hypoxia-inducible factor 1-alpha isoform X1 [K08268]
RUNX1 (101541108): runt-related transcription factor 1 isoform X1 [K08367]
RXRA (101553357): retinoic acid receptor RXR-alpha [K08524]
RXRB (101542702): retinoic acid receptor RXR-beta isoform X1 [K08525]
RXRG (101549211): retinoic acid receptor RXR-gamma [K08526]
RARA (101542943): retinoic acid receptor alpha isoform X1 [K08527]
RORA (101559377): nuclear receptor ROR-alpha [K08532]
RORC (101538135): nuclear receptor ROR-gamma [K08534]
AHR (101556409): aryl hydrocarbon receptor [K09093]
IRF4 (101557649): interferon regulatory factor 4 [K09445]
DUSP15 (101558882): dual specificity protein phosphatase 15 [K09445]
FOXP3 (101549177): forkhead box protein P3 isoform X1 [K10163]
TBX21 (101544082): T-box transcription factor TBX21 [K10166]
101540478: T cell receptor alpha chain V region [K10784]
101550238: T cell receptor alpha chain V region [K10784]
101538799: T-cell receptor beta chain V region [K10785]
JAK1 (101556525): tyrosine-protein kinase JAK1 [K11217; EC 2.7.10.2]
JAK3 (101553455): tyrosine-protein kinase JAK3 [K11218; EC 2.7.10.2]
TYK2 (101550098): non-receptor tyrosine-protein kinase TYK2 [K11219; EC 2.7.10.2]
STAT1 (101554357): signal transducer and activator of transcription 1-alpha/beta [K11220]
101552631: signal transducer and activator of transcription 5A isoform X1 [K11223]
STAT5B (101552185): signal transducer and activator of transcription 5B isoform X1 [K11224]
STAT6 (101554096): signal transducer and activator of transcription 6 [K11225]
TGFB1 (101551346): transforming growth factor beta-1 [K13375]
NFATC2 (101555053): nuclear factor of activated T-cells, cytoplasmic 2 [K17332]
NFATC3 (101549236): nuclear factor of activated T-cells, cytoplasmic 3 isoform X1 [K17333]
GATA3 (101555191): trans-acting T-cell-specific transcription factor GATA-3 isoform X1 [K17895]
PRKCQ (101553765): protein kinase C theta type isoform X1 [K18052; EC 2.7.11.13]
IL27RA (101540763): interleukin-27 receptor subunit alpha [K19598]
IL27 (101538205): interleukin-27 subunit alpha [K22629]
SMAD3 (101544572): mothers against decapentaplegic homolog 3 [K23605]
EBI3 (101537675): interleukin-27 subunit beta [K24476]
